Organism: Malus domestica
Source: MdomesticaCyc enzyme list, placed on PMN pathways by enzyme name (computationally predicted pathway/genome database)

Reaction steps:
1. a jasmonate + L-leucine + ATP => a jasmonoyl-L-leucine + AMP + diphosphate (EC 6.3)
   enzyme: jasmonoyl-leucine synthetase, encoded by MD07G1145900, MD09G1091000, MD17G1081000, MD00G1165200, MD01G1076500
2. a jasmonate + L-valine + ATP => a jasmonoyl-L-valine + AMP + diphosphate (EC 6.3)
   enzyme: jasmonoyl-valine synthetase, encoded by MD07G1145900, MD09G1091000, MD17G1081000, MD00G1165200, MD01G1076500
3. a jasmonate + L-isoleucine + ATP => a jasmonoyl-L-isoleucine + AMP + diphosphate (EC 6.3)
   enzyme: jasmonyl-isoleucine synthetase, encoded by MD07G1145900, MD09G1091000, MD17G1081000, MD00G1165200, MD01G1076500
   follows step 1
4. a jasmonate + L-glutamine + ATP => a jasmonoyl-glutamine + AMP + diphosphate (EC 6.3)
   no enzyme is linked to this step in the database
   follows step 1, 2

Genes (5): MD07G1145900, MD09G1091000, MD17G1081000, MD00G1165200, MD01G1076500

Pathway name: jasmonoyl-amino acid conjugates biosynthesis II

Identifier: PWY-6233
Synonyms: jasmonate-amino acid conjugates biosynthesis; JA-amino acid conjugates biosynthesis; jasmonic acid-amino acid conjugates biosynthesis; jasmonoyl-amino acid biosynthesis; jasmonyl-amino acid conjugates biosynthesis
Pathway class: Jasmonate Biosynthesis
Linked pathways: a jasmonate -> jasmonic acid biosynthesis; (-)-jasmonate -> jasmonic acid biosynthesis
Evidence in the reference record: computational

Summary (from the reference record of this pathway):
Jasmonates an important class of compounds related to jasmonic acid, are found throughout the plant kingdom as well as in fungi [PMID 17513307]. These compounds may participate in a number of biological processes including resistance to herbivores and some pathogens, protection against ozone, senescence, and reproductive development (reviewed in [PMID 19025383, 17513307]). Many different jasmonate precursors and jasmonate derivatives have biological activity, including jasmonyl (JA)-amino acid conjugates. Different species may have a different array of JA-amino acid conjugates, and the biological activity of each compound may differ between species. For example, jasmonyl-isoleucine (JA-Ile) has been shown to have biological activity in a number of different plants, including Arabidopsis thaliana [PMID 15258265, 18247047], Nicotiana attenuata[PMID 17273867, 17085687], Achyranthes bidentata [PMID 18812165], barley [PMID 9315685], tomato [PMID 18458331], rice [PMID 9013895] and others. In Arabidopsis thaliana, JA-Ile promotes the interaction between COI1 (an F-box) protein and the JAZ1 repressor protein. In this manner, JA-Ile is believed to help destabilize the JAZ1 repressor and thereby promote JA-responsive transcription [PMID 17637677]. COI1 and JAZ homologs have been found in other plants, such as tomato, where they also bind in a JA-Ile-dependent manner, [PMID 18458331], indicating that JA-Ile might have a similar function in other plant species. Additional studies in Arabidopsis thaliana suggest that the specific isomeric forms of the same jasmonate can have very different biological effects [PMID 19349968]. Interestingly, in Polygonum longisetum, a weed commonly found in Japan, a treatment of 100 uM JA-Ile fails to stimulate the normal JA-responsive emissions of volatile sesquiterpenes indicating that even JA-Ile may not be similarly effective in all plants. Other differences in biological activity have been observed across species for many other conjugates including JA-ACC, JA-leucine, and JA-valine. In N.attenuata, jasmonate signaling is an important part of the response to herbivory [PMID 17513307]. The level of JA as well as JA-Ile, JA-Leu, JA-Val, and JA-Gln all rise in response to wounding and treatment with oral secretions from the herbivorous tobacco hornworm. On the other hand, JA-Trp, JA-Met, and JA-ACC have not been detected in this species [PMID 17513307]. JA-Ile is involved in herbivore resistance [PMID 17085687], but JA-Val and JA-Leu do not appear to stimulate herbivore defense responses [PMID 18065562]. It is unclear whether these are storage forms of JA or catabolic intermediates. Another important phytohormone, indole-3-acetic acid (IAA), can be conjugated with several amino acids, as shown in the indole-3-acetate inactivation VIII pathway for Arabidopsis thaliana. Some of these compounds, such as IAA-aspartate are targeted for further breakdown ([PMID 9733548], (see indole-3-acetate inactivation IV), while others, such as, IAA-alanine may serve as storage forms. A family of amido hydrolases can release free, active IAA from some of these "storage" IAA conjugates [PMID 7792259, 10072397]. But, to date, no JA-amido hydrolases (that can release free JA from the amino acid conjugates) have been identified in plants. However, this enzymatic activity has been detected in the fungus, Botryodiplodia theobromae [PMID 9141491]. Further work will be required to determine the metabolic and functional fate of the "inactive" JA-amino acid conjugates identified in N. attenuata. Reduced levels of JAR4 and JAR6 transcripts lead to lower levels of JA-Ile, JA-Leu, and JA-Val, suggesting that the in vivo synthesis of these compounds requires these enzymes. JA-Gln levels are not affected in these mutants, indicating that at least one other enzyme capable of generating jasmonyl-amino acid conjugates exists in this species [PMID 17273867, 17085687].
